MapMan bin: Lipid metabolism > glycerolipid biosynthesis > phosphatidylcholine
Species: Allium sativum
Database: MapMan bin assignment (PLAZA 5.0)
Identifier: 5.2.5
Parent bin: Lipid metabolism > glycerolipid biosynthesis
Child terms with annotated genes: Lipid metabolism > glycerolipid biosynthesis > phosphatidylcholine > phospho-base N-methyltransferase (1); Lipid metabolism > glycerolipid biosynthesis > phosphatidylcholine > phosphotidyl-base N-methyltransferase (1); Lipid metabolism > glycerolipid biosynthesis > phosphatidylcholine > CTP:phosphorylcholine cytidylyltransferase (3); Lipid metabolism > glycerolipid biosynthesis > phosphatidylcholine > aminoalcohol phosphotransferase (5); Lipid metabolism > glycerolipid biosynthesis > phosphatidylcholine > choline homeostasis (20); Lipid metabolism > glycerolipid biosynthesis > phosphatidylcholine > acyl-CoA:lysophosphatidylcholine acyltransferase (5); Lipid metabolism > glycerolipid biosynthesis > phosphatidylcholine > phosphatidylcholine:diacylglycerol cholinephosphotransferase (PDCT) (1)

Lipid metabolism > glycerolipid biosynthesis > phosphatidylcholine > phospho-base N-methyltransferase (1):
Asa8G02752

Lipid metabolism > glycerolipid biosynthesis > phosphatidylcholine > phosphotidyl-base N-methyltransferase (1):
- Asa3G04189

Lipid metabolism > glycerolipid biosynthesis > phosphatidylcholine > CTP:phosphorylcholine cytidylyltransferase (3):
- Asa5G00948
- Asa6G01322
- Asa8G01934

Lipid metabolism > glycerolipid biosynthesis > phosphatidylcholine > aminoalcohol phosphotransferase (5):
Asa0G03843, Asa3G00716, Asa6G02602, Asa7G01961, Asa2G02563

Lipid metabolism > glycerolipid biosynthesis > phosphatidylcholine > choline homeostasis (20):
Asa7G03857, Asa6G05418, Asa4G04883, Asa7G01463, Asa5G01059, Asa6G06087, Asa6G06088, Asa8G05880, Asa5G01054, Asa5G01884, Asa8G03650, Asa5G01053, Asa5G01264, Asa5G01263, Asa6G06721, Asa5G01262, Asa5G01265, Asa4G06384, Asa6G06095, Asa6G06089

Lipid metabolism > glycerolipid biosynthesis > phosphatidylcholine > acyl-CoA:lysophosphatidylcholine acyltransferase (5):
Asa6G04508, Asa5G00489, Asa2G05482, Asa8G00184, Asa6G04507

Lipid metabolism > glycerolipid biosynthesis > phosphatidylcholine > phosphatidylcholine:diacylglycerol cholinephosphotransferase (PDCT) (1):
Asa6G00619
